# RASGEF1C
Organism: Homo sapiens
Evidence: text mining, prediction, high-throughput screens or automatic expansion of pathway diagrams; not curated as such by hand
Identifier: Q8N431
Protein name: Ras-GEF domain-containing family member 1C

Text-mined or predicted regulation:
1. Transcription factors without a cited paper, each regulates transcription of RASGEF1C: CEBPA, CTCF, E2F1, EGR1, FOS, FOXA1, TAL1, TFAP2C [PAZAR, DoRothEA confidence D]; CLOCK, ERG, FLI1, HSF1, NR2F1, PRDM14, ZNF263 [ReMap, DoRothEA confidence D]; NFYA [HOCOMOCO, JASPAR, ReMap, DoRothEA confidence C]